# F775_02285 targets

Organism: Aegilops tauschii
Source: PlantRegMap
Method: promoter scan with the factor's binding motif, no further support

Genes with the motif in their promoter (1707):
EPlATAG00000000024, EPlATAG00000000045, EPlATAG00000000078, EPlATAG00000000111, EPlATAG00000000123, EPlATAG00000000126, EPlATAG00000000178, EPlATAG00000000192, EPlATAG00000000244, EPlATAG00000000246, EPlATAG00000000259, EPlATAG00000000277, EPlATAG00000000286, EPlATAG00000000287, EPlATAG00000000354, EPlATAG00000000403, EPlATAG00000000420, EPlATAG00000000424, EPlATAG00000000461, EPlATAG00000000506, EPlATAG00000000527, EPlATAG00000000528, EPlATAG00000000534, EPlATAG00000000586, EPlATAG00000000613,
EPlATAG00000000639, EPlATAG00000000680, EPlATAG00000000689, EPlATAG00000000711, EPlATAG00000000721, EPlATAG00000000726, EPlATAG00000000769, EPlATAG00000000915, EPlATAG00000000950, EPlATAG00000000961, EPlATAG00000000971, EPlATAG00000000998, EPlATAG00000001015, EPlATAG00000001043, EPlATAG00000001046, EPlATAG00000001081, EPlATAG00000001095, EPlATAG00000001166, EPlATAG00000001194, EPlATAG00000001205, EPlATAG00000001230, EPlATAG00000001233, EPlATAG00000001236, EPlATAG00000001306, EPlATAG00000001316,
EPlATAG00000001327, EPlATAG00000001329, EPlATAG00000001400, EPlATAG00000001401, EPlATAG00000001411, EPlATAG00000001418, EPlATAG00000001424, EPlATAG00000001468, EPlATAG00000001476, EPlATAG00000001508, EPlATAG00000001539, EPlATAG00000001548, EPlATAG00000001550, EPlATAG00000001563, EPlATAG00000001573, EPlATAG00000001637, EPlATAG00000001671, EPlATAG00000001691, EPlATAG00000001695, EPlATAG00000001715, EPlATAG00000001717, EPlATAG00000001738, EPlATAG00000001765, EPlATAG00000001810, EPlATAG00000001827,
EPlATAG00000001846, EPlATAG00000001858, EPlATAG00000001861, EPlATAG00000001893, EPlATAG00000001894, EPlATAG00000001899, EPlATAG00000001926, EPlATAG00000001934, EPlATAG00000001939, EPlATAG00000001967, EPlATAG00000002057, EPlATAG00000002075, EPlATAG00000002083, EPlATAG00000002105, EPlATAG00000002114, EPlATAG00000002139, EPlATAG00000002169, EPlATAG00000002172, EPlATAG00000002178, EPlATAG00000002213, EPlATAG00000002264, EPlATAG00000002271, EPlATAG00000002287, EPlATAG00000002325, EPlATAG00000002334,
EPlATAG00000002342, EPlATAG00000002382, EPlATAG00000002399, EPlATAG00000002421, EPlATAG00000002430, EPlATAG00000002508, EPlATAG00000002541, EPlATAG00000002542, EPlATAG00000002568, EPlATAG00000002573, EPlATAG00000002581, EPlATAG00000002588, EPlATAG00000002590, EPlATAG00000002643, EPlATAG00000002644, EPlATAG00000002645, EPlATAG00000002698, EPlATAG00000002782, EPlATAG00000002801, EPlATAG00000002834, EPlATAG00000002885, EPlATAG00000002889, EPlATAG00000002900, EPlATAG00000002919, EPlATAG00000002994,
EPlATAG00000003001, EPlATAG00000003034, EPlATAG00000003035, EPlATAG00000003075, EPlATAG00000003077, EPlATAG00000010001, EPlATAG00000010016, EPlATAG00000010022, EPlATAG00000010026, EPlATAG00000010052, EPlATAG00000010065, EPlATAG00000010078, EPlATAG00000010085, EPlATAG00000010086, EPlATAG00000010089, F775_00022, F775_00046, F775_00064, F775_00067, F775_00139, F775_00153, F775_00160, F775_00179, F775_00192, F775_00220,
F775_00232, F775_00246, F775_00268, F775_00272, F775_00282, F775_00284, F775_00309, F775_00340, F775_00343, F775_00395, F775_00424, F775_00426, F775_00430, F775_00451, F775_00452, F775_00483, F775_00497, F775_00534, F775_00553, F775_00560, F775_00581, F775_00597, F775_00610, F775_00622, F775_00623,
F775_00649, F775_00655, F775_00667, F775_00693, F775_00715, F775_00726, F775_00728, F775_00771, F775_00775, F775_00787, F775_00788, F775_00789, F775_00797, F775_00837, F775_00843, F775_00861, F775_00862, F775_00906, F775_00918, F775_00929, F775_00950, F775_00957, F775_00975, F775_00994, F775_01004,
F775_01008, F775_01024, F775_01049, F775_01079, F775_01081, F775_01082, F775_01087, F775_01098, F775_01111, F775_01125, F775_01148, F775_01152, F775_01156, F775_01163, F775_01175, F775_01185, F775_01193, F775_01235, F775_01239, F775_01246, F775_01284, F775_01287, F775_01360, F775_01372, F775_01391,
F775_01420, F775_01437, F775_01485, F775_01493, F775_01494, F775_01507, F775_01524, F775_01534, F775_01578, F775_01587, F775_01642, F775_01643, F775_01657, F775_01693, F775_01696, F775_01705, F775_01751, F775_01760, F775_01775, F775_01794, F775_01798, F775_01855, F775_01863, F775_01878, F775_01895,
F775_01919, F775_01968, F775_01979, F775_02004, F775_02020, F775_02026, F775_02037, F775_02038, F775_02066, F775_02090, F775_02092, F775_02106, F775_02107, F775_02115, F775_02124, F775_02133, F775_02170, F775_02221, F775_02228, F775_02232, F775_02260, F775_02274, F775_02283, F775_02297, F775_02365,
F775_02370, F775_02378, F775_02385, F775_02441, F775_02467, F775_02498, F775_02509, F775_02512, F775_02534, F775_02556, F775_02569, F775_02572, F775_02610, F775_02629, F775_02660, F775_02667, F775_02683, F775_02701, F775_02728, F775_02772, F775_02781, F775_02826, F775_02847, F775_02892, F775_02933,
F775_02944, F775_02956, F775_02977, F775_03003, F775_03012, F775_03069, F775_03093, F775_03099, F775_03176, F775_03178, F775_03213, F775_03218, F775_03220, F775_03239, F775_03257, F775_03281, F775_03283, F775_03321, F775_03357, F775_03365, F775_03393, F775_03399, F775_03402, F775_03431, F775_03441,
F775_03448, F775_03460, F775_03471, F775_03479, F775_03534, F775_03537, F775_03573, F775_03580, F775_03586, F775_03632, F775_03634, F775_03670, F775_03684, F775_03689, F775_03706, F775_03726, F775_03826, F775_03832, F775_03833, F775_03843, F775_03851, F775_03861, F775_03901, F775_03934, F775_03951,
F775_03986, F775_04020, F775_04033, F775_04051, F775_04057, F775_04081, F775_04137, F775_04138, F775_04147, F775_04207, F775_04235, F775_04237, F775_04272, F775_04291, F775_04305, F775_04387, F775_04493, F775_04520, F775_04593, F775_04608, F775_04626, F775_04629, F775_04660, F775_04675, F775_04711,
F775_04745, F775_04757, F775_04801, F775_04816, F775_04826, F775_04919, F775_04937, F775_04973, F775_04996, F775_05047, F775_05057, F775_05087, F775_05094, F775_05123, F775_05143, F775_05163, F775_05172, F775_05193, F775_05226, F775_05232, F775_05243, F775_05289, F775_05344, F775_05359, F775_05364,
F775_05371, F775_05378, F775_05399, F775_05451, F775_05467, F775_05475, F775_05493, F775_05502, F775_05535, F775_05549, F775_05560, F775_05565, F775_05635, F775_05637, F775_05704, F775_05712, F775_05716, F775_05724, F775_05726, F775_05747, F775_05766, F775_05805, F775_05834, F775_05847, F775_05886,
F775_05905, F775_05928, F775_05934, F775_05944, F775_05987, F775_06026, F775_06029, F775_06030, F775_06043, F775_06070, F775_06092, F775_06147, F775_06166, F775_06178, F775_06214, F775_06243, F775_06252, F775_06348, F775_06359, F775_06382, F775_06490, F775_06555, F775_06561, F775_06601, F775_06623,
F775_06625, F775_06632, F775_06634, F775_06665, F775_06666, F775_06679, F775_06698, F775_06701, F775_06719, F775_06791, F775_06806, F775_06824, F775_06844, F775_06847, F775_06848, F775_06867, F775_06878, F775_06888, F775_06889, F775_06893, F775_06898, F775_06901, F775_06937, F775_06949, F775_06985,
F775_06986, F775_06997, F775_07006, F775_07026, F775_07045, F775_07052, F775_07073, F775_07074, F775_07105, F775_07112, F775_07155, F775_07192, F775_07194, F775_07215, F775_07232, F775_07244, F775_07255, F775_07261, F775_07315, F775_07373, F775_07384, F775_07402, F775_07426, F775_07445, F775_07490,
F775_07509, F775_07516, F775_07525, F775_07531, F775_07544, F775_07588, F775_07591, F775_07596, F775_07611, F775_07639, F775_07703, F775_07715, F775_07727, F775_07739, F775_07748, F775_07784, F775_07803, F775_07831, F775_07838, F775_07847, F775_07868, F775_07871, F775_07890, F775_07910, F775_07929,
F775_07967, F775_07997, F775_08002, F775_08031, F775_08061, F775_08120, F775_08127, F775_08149, F775_08170, F775_08177, F775_08200, F775_08202, F775_08212, F775_08233, F775_08274, F775_08310, F775_08320, F775_08369, F775_08383, F775_08401, F775_08407, F775_08455, F775_08468, F775_08470, F775_08494,
F775_08514, F775_08525, F775_08535, F775_08618, F775_08643, F775_08740, F775_08752, F775_08761, F775_08764, F775_08799, F775_08800, F775_08801, F775_08803, F775_08859, F775_09005, F775_09024, F775_09065, F775_09075, F775_09076, F775_09091, F775_09097, F775_09158, F775_09181, F775_09196, F775_09202,
F775_09205, F775_09206, F775_09207, F775_09215, F775_09233, F775_09234, F775_09376, F775_09443, F775_09466, F775_09511, F775_09515, F775_09516, F775_09543, F775_09562, F775_09564, F775_09582, F775_09594, F775_09608, F775_09619, F775_09688, F775_09748, F775_09780, F775_09801, F775_09875, F775_09891,
F775_09925, F775_09973, F775_09982, F775_09983, F775_10007, F775_10043, F775_10063, F775_10076, F775_10089, F775_10111, F775_10139, F775_10143, F775_10182, F775_10187, F775_10198, F775_10207, F775_10217, F775_10223, F775_10264, F775_10303, F775_10330, F775_10334, F775_10340, F775_10364, F775_10366,
F775_10372, F775_10382, F775_10411, F775_10433, F775_10441, F775_10472, F775_10491, F775_10524, F775_10545, F775_10569, F775_10572, F775_10626, F775_10664, F775_10673, F775_10694, F775_10736, F775_10758, F775_10781, F775_10800, F775_10814, F775_10815, F775_10841, F775_10858, F775_10884, F775_10939,
F775_10945, F775_10989, F775_11020, F775_11027, F775_11062, F775_11165, F775_11195, F775_11217, F775_11231, F775_11263, F775_11268, F775_11289, F775_11338, F775_11349, F775_11368, F775_11394, F775_11409, F775_11428, F775_11432, F775_11466, F775_11467, F775_11497, F775_11532, F775_11566, F775_11572,
F775_11580, F775_11585, F775_11611, F775_11626, F775_11676, F775_11677, F775_11701, F775_11734, F775_11751, F775_11757, F775_11773, F775_11787, F775_11840, F775_11849, F775_11851, F775_11869, F775_11877, F775_11885, F775_11906, F775_11930, F775_11949, F775_11975, F775_11988, F775_11993, F775_12011,
F775_12044, F775_12077, F775_12083, F775_12105, F775_12125, F775_12150, F775_12155, F775_12188, F775_12192, F775_12199, F775_12253, F775_12355, F775_12356, F775_12366, F775_12370, F775_12372, F775_12436, F775_12446, F775_12465, F775_12516, F775_12564, F775_12565, F775_12574, F775_12651, F775_12685,
F775_12701, F775_12725, F775_12757, F775_12760, F775_12791, F775_12853, F775_12868, F775_12874, F775_12876, F775_12898, F775_12911, F775_12914, F775_12930, F775_12947, F775_12977, F775_13045, F775_13102, F775_13145, F775_13156, F775_13161, F775_13178, F775_13270, F775_13271, F775_13288, F775_13308,
F775_13314, F775_13347, F775_13430, F775_13437, F775_13463, F775_13467, F775_13468, F775_13480, F775_13497, F775_13517, F775_13556, F775_13576, F775_13590, F775_13612, F775_13648, F775_13713, F775_13715, F775_13717, F775_13760, F775_13764, F775_13808, F775_13829, F775_13849, F775_13866, F775_13871,
F775_13902, F775_13911, F775_13924, F775_13979, F775_14017, F775_14039, F775_14063, F775_14065, F775_14103, F775_14108, F775_14122, F775_14189, F775_14208, F775_14285, F775_14329, F775_14353, F775_14356, F775_14364, F775_14417, F775_14502, F775_14505, F775_14539, F775_14583, F775_14590, F775_14630,
F775_14635, F775_14650, F775_14701, F775_14710, F775_14713, F775_14785, F775_14826, F775_14867, F775_14930, F775_14950, F775_14965, F775_14975, F775_15013, F775_15014, F775_15018, F775_15023, F775_15040, F775_15047, F775_15070, F775_15099, F775_15116, F775_15177, F775_15196, F775_15225, F775_15230,
F775_15255, F775_15269, F775_15273, F775_15280, F775_15290, F775_15308, F775_15327, F775_15337, F775_15384, F775_15392, F775_15401, F775_15415, F775_15437, F775_15498, F775_15502, F775_15510, F775_15517, F775_15519, F775_15604, F775_15612, F775_15639, F775_15646, F775_15686, F775_15691, F775_15722,
F775_15724, F775_15782, F775_15802, F775_15803, F775_15826, F775_15837, F775_15975, F775_15998, F775_16051, F775_16076, F775_16084, F775_16096, F775_16097, F775_16104, F775_16196, F775_16198, F775_16226, F775_16232, F775_16239, F775_16249, F775_16271, F775_16306, F775_16318, F775_16338, F775_16341,
F775_16380, F775_16423, F775_16463, F775_16471, F775_16478, F775_16516, F775_16602, F775_16652, F775_16665, F775_16685, F775_16686, F775_16702, F775_16708, F775_16798, F775_16820, F775_16822, F775_16853, F775_16922, F775_16986, F775_17035, F775_17071, F775_17080, F775_17095, F775_17139, F775_17146,
F775_17170, F775_17179, F775_17210, F775_17226, F775_17240, F775_17261, F775_17290, F775_17295, F775_17309, F775_17321, F775_17350, F775_17353, F775_17367, F775_17368, F775_17369, F775_17432, F775_17454, F775_17517, F775_17548, F775_17561, F775_17605, F775_17620, F775_17747, F775_17779, F775_17797,
F775_17801, F775_17804, F775_17805, F775_17813, F775_17850, F775_17855, F775_17865, F775_17872, F775_17905, F775_17915, F775_17924, F775_17938, F775_17945, F775_17964, F775_17966, F775_17978, F775_18034, F775_18040, F775_18049, F775_18050, F775_18112, F775_18128, F775_18133, F775_18171, F775_18192,
F775_18256, F775_18273, F775_18318, F775_18333, F775_18341, F775_18363, F775_18411, F775_18417, F775_18457, F775_18471, F775_18490, F775_18492, F775_18532, F775_18553, F775_18562, F775_18650, F775_18690, F775_18730, F775_18733, F775_18743, F775_18745, F775_18765, F775_18771, F775_18811, F775_18873,
F775_18885, F775_18887, F775_18897, F775_18924, F775_18965, F775_18975, F775_18976, F775_19011, F775_19021, F775_19057, F775_19091, F775_19093, F775_19099, F775_19101, F775_19202, F775_19220, F775_19226, F775_19227, F775_19255, F775_19281, F775_19300, F775_19320, F775_19401, F775_19448, F775_19468,
F775_19520, F775_19554, F775_19557, F775_19562, F775_19604, F775_19654, F775_19659, F775_19684, F775_19693, F775_19721, F775_19731, F775_19736, F775_19757, F775_19796, F775_19800, F775_19857, F775_19874, F775_19888, F775_19889, F775_19897, F775_19902, F775_19911, F775_19990, F775_19992, F775_19993,
F775_19995, F775_20070, F775_20100, F775_20133, F775_20149, F775_20152, F775_20197, F775_20212, F775_20229, F775_20255, F775_20260, F775_20264, F775_20265, F775_20271, F775_20293, F775_20329, F775_20337, F775_20342, F775_20349, F775_20368, F775_20391, F775_20404, F775_20409, F775_20418, F775_20479,
F775_20552, F775_20578, F775_20583, F775_20586, F775_20595, F775_20607, F775_20626, F775_20641, F775_20725, F775_20768, F775_20780, F775_20803, F775_20826, F775_20831, F775_20889, F775_20893, F775_20933, F775_20940, F775_20954, F775_20971, F775_20990, F775_20992, F775_21023, F775_21067, F775_21120,
F775_21121, F775_21137, F775_21152, F775_21153, F775_21190, F775_21211, F775_21220, F775_21249, F775_21256, F775_21261, F775_21264, F775_21267, F775_21289, F775_21294, F775_21313, F775_21321, F775_21322, F775_21385, F775_21390, F775_21417, F775_21422, F775_21454, F775_21458, F775_21480, F775_21497,
F775_21545, F775_21552, F775_21556, F775_21574, F775_21603, F775_21614, F775_21630, F775_21641, F775_21701, F775_21730, F775_21784, F775_21829, F775_21834, F775_21838, F775_21839, F775_21847, F775_21851, F775_21858, F775_21860, F775_21922, F775_21957, F775_21959, F775_21967, F775_21975, F775_21985,
F775_22005, F775_22010, F775_22013, F775_22050, F775_22076, F775_22077, F775_22095, F775_22163, F775_22168, F775_22195, F775_22237, F775_22248, F775_22255, F775_22287, F775_22294, F775_22297, F775_22338, F775_22382, F775_22409, F775_22424, F775_22496, F775_22516, F775_22547, F775_22566, F775_22633,
F775_22648, F775_22676, F775_22697, F775_22722, F775_22735, F775_22769, F775_22817, F775_22928, F775_22973, F775_22980, F775_23029, F775_23063, F775_23069, F775_23073, F775_23077, F775_23115, F775_23159, F775_23210, F775_23225, F775_23242, F775_23258, F775_23262, F775_23277, F775_23284, F775_23285,
F775_23303, F775_23321, F775_23346, F775_23374, F775_23404, F775_23430, F775_23438, F775_23513, F775_23526, F775_23534, F775_23542, F775_23578, F775_23592, F775_23605, F775_23627, F775_23641, F775_23646, F775_23648, F775_23651, F775_23658, F775_23675, F775_23683, F775_23714, F775_23718, F775_23774,
F775_23782, F775_23789, F775_23802, F775_23807, F775_23814, F775_23817, F775_23847, F775_23884, F775_23919, F775_23924, F775_23929, F775_23932, F775_23933, F775_23954, F775_23998, F775_24041, F775_24068, F775_24079, F775_24133, F775_24220, F775_24231, F775_24235, F775_24239, F775_24248, F775_24257,
F775_24276, F775_24279, F775_24309, F775_24312, F775_24325, F775_24347, F775_24350, F775_24367, F775_24369, F775_24398, F775_24413, F775_24433, F775_24439, F775_24455, F775_24456, F775_24457, F775_24469, F775_24490, F775_24518, F775_24561, F775_24627, F775_24664, F775_24679, F775_24695, F775_24741,
F775_24742, F775_24868, F775_24903, F775_24921, F775_24970, F775_24974, F775_25016, F775_25022, F775_25048, F775_25068, F775_25084, F775_25135, F775_25137, F775_25156, F775_25160, F775_25170, F775_25215, F775_25222, F775_25227, F775_25269, F775_25312, F775_25317, F775_25330, F775_25390, F775_25396,
F775_25482, F775_25487, F775_25528, F775_25553, F775_25576, F775_25596, F775_25601, F775_25642, F775_25669, F775_25670, F775_25688, F775_25689, F775_25693, F775_25697, F775_25718, F775_25734, F775_25735, F775_25781, F775_25790, F775_25824, F775_25835, F775_25838, F775_25917, F775_25918, F775_25920,
F775_25929, F775_26016, F775_26115, F775_26123, F775_26184, F775_26212, F775_26258, F775_26291, F775_26299, F775_26301, F775_26302, F775_26308, F775_26339, F775_26354, F775_26356, F775_26361, F775_26378, F775_26381, F775_26458, F775_26483, F775_26551, F775_26583, F775_26584, F775_26614, F775_26628,
F775_26651, F775_26696, F775_26717, F775_26741, F775_26752, F775_26777, F775_26782, F775_26817, F775_26834, F775_26848, F775_26859, F775_26873, F775_26893, F775_26909, F775_26910, F775_26927, F775_26973, F775_26978, F775_26981, F775_26997, F775_27012, F775_27068, F775_27099, F775_27118, F775_27122,
F775_27173, F775_27174, F775_27228, F775_27230, F775_27244, F775_27288, F775_27316, F775_27337, F775_27342, F775_27356, F775_27372, F775_27382, F775_27402, F775_27412, F775_27419, F775_27424, F775_27437, F775_27440, F775_27491, F775_27496, F775_27509, F775_27541, F775_27572, F775_27576, F775_27652,
F775_27775, F775_27779, F775_27878, F775_27881, F775_27898, F775_27900, F775_27933, F775_27958, F775_27972, F775_27995, F775_28007, F775_28046, F775_28079, F775_28099, F775_28101, F775_28124, F775_28130, F775_28195, F775_28210, F775_28226, F775_28232, F775_28241, F775_28299, F775_28305, F775_28307,
F775_28325, F775_28329, F775_28479, F775_28493, F775_28503, F775_28513, F775_28514, F775_28520, F775_28527, F775_28529, F775_28530, F775_28553, F775_28573, F775_28585, F775_28590, F775_28596, F775_28607, F775_28658, F775_28661, F775_28664, F775_28666, F775_28677, F775_28681, F775_28684, F775_28687,
F775_28723, F775_28731, F775_28737, F775_28767, F775_28835, F775_28856, F775_28877, F775_28903, F775_28918, F775_28961, F775_28970, F775_28991, F775_28994, F775_29008, F775_29012, F775_29068, F775_29105, F775_29118, F775_29135, F775_29137, F775_29181, F775_29183, F775_29191, F775_29304, F775_29372,
F775_29396, F775_29414, F775_29424, F775_29436, F775_29439, F775_29531, F775_29555, F775_29571, F775_29573, F775_29617, F775_29696, F775_29726, F775_29745, F775_29782, F775_29830, F775_29834, F775_29877, F775_29892, F775_29896, F775_29911, F775_29915, F775_29958, F775_29970, F775_29979, F775_29988,
F775_29996, F775_30005, F775_30030, F775_30103, F775_30110, F775_30151, F775_30155, F775_30245, F775_30302, F775_30316, F775_30344, F775_30349, F775_30381, F775_30400, F775_30465, F775_30479, F775_30508, F775_30510, F775_30525, F775_30553, F775_30613, F775_30652, F775_30675, F775_30685, F775_30689,
F775_30708, F775_30722, F775_30733, F775_30735, F775_30778, F775_30779, F775_30870, F775_30905, F775_30931, F775_30951, F775_30964, F775_30965, F775_30990, F775_30996, F775_31112, F775_31141, F775_31159, F775_31160, F775_31183, F775_31203, F775_31235, F775_31261, F775_31270, F775_31275, F775_31324,
F775_31342, F775_31355, F775_31381, F775_31389, F775_31410, F775_31412, F775_31416, F775_31463, F775_31502, F775_31521, F775_31535, F775_31606, F775_31627, F775_31636, F775_31650, F775_31659, F775_31685, F775_31712, F775_31729, F775_31770, F775_31842, F775_31843, F775_31855, F775_31883, F775_31913,
F775_31927, F775_31966, F775_31979, F775_32039, F775_32086, F775_32087, F775_32127, F775_32182, F775_32241, F775_32246, F775_32257, F775_32286, F775_32299, F775_32300, F775_32335, F775_32385, F775_32387, F775_32389, F775_32398, F775_32411, F775_32438, F775_32444, F775_32452, F775_32474, F775_32492,
F775_32515, F775_32520, F775_32524, F775_32555, F775_32559, F775_32560, F775_32569, F775_32572, F775_32578, F775_32591, F775_32599, F775_32645, F775_32658, F775_32689, F775_32698, F775_32788, F775_32823, F775_32828, F775_32830, F775_32874, F775_32901, F775_32961, F775_32978, F775_32985, F775_32995,
F775_33045, F775_33058, F775_33094, F775_33122, F775_33139, F775_33170, F775_33206, F775_33207, F775_33240, F775_33246, F775_33249, F775_33278, F775_33297, F775_42258, F775_42280, F775_42324, F775_42335, F775_42347, F775_42351, F775_42404, F775_42455, F775_42473, F775_42531, F775_42596, F775_42659,
F775_42678, F775_42706, F775_42752, F775_42759, F775_42768, F775_42797, F775_42822, F775_42832, F775_42865, F775_42964, F775_42992, F775_43010, F775_43015, F775_43036, F775_43080, F775_43093, F775_43106, F775_43171, F775_43239, F775_43242, F775_43265, F775_43303, F775_43380, F775_43411, F775_43417,
F775_43442, F775_43451, F775_43498, F775_43500, F775_43538, F775_43564, F775_43610, F775_43620, F775_43645, F775_43695, F775_43761, F775_43770, F775_43771, F775_43782, F775_43785, F775_43813, F775_43814, F775_43829, F775_43849, F775_43907, F775_43919, F775_43924, F775_43932, F775_43996, F775_44075,
F775_44080, F775_44096, F775_44098, F775_52045, F775_52054, F775_52068, F775_52077, F775_52092, F775_52101, F775_52139, F775_52159, F775_52181, F775_52192, F775_52200, F775_52238, F775_52248, F775_52252, F775_52261, F775_52293, F775_52382, F775_52442, F775_52474, F775_52543, F775_52566, F775_52570,
F775_52628, F775_52671, F775_52677, F775_52683, F775_52700, F775_52708, F775_52722
